Glycogen biosynthesis in Propionibacterium cyclohexanicum

Class: Glycan biosynthesis. Proteins placed by automatic annotation (unreviewed entries).

Member: glucose-1-phosphate adenylyltransferase (EC 2.7.7.27). Genes: glgC (SAMN05443377_10112, A0A1H9PFM4)
  alpha-D-glucose 1-phosphate + ATP + H(+) = ADP-alpha-D-glucose + diphosphate [RHEA:12120]
Member: maltokinase (EC 2.7.1.175). Genes: SAMN05443377_10576 (A0A1H9R217)
  D-maltose + ATP = alpha-maltose 1-phosphate + ADP + H(+) [RHEA:31915]
Other members. Genes: glgB (SAMN05443377_10575, A0A1H9R3J6)
